Carbohydrate-active enzymes of one genome, by CAZy family (locus or protein name [GenBank protein]).
Glycoside Hydrolases (GH) in 45 proteins; GlycosylTransferases (GT) in 37 proteins; Carbohydrate Esterases (CE) in 3 proteins; Carbohydrate-Binding Modules (CBM) in 9 proteins

GH1
  HBA19_18235 [QIP57441.1]
  HBA19_13970 (AscB) [QIP56652.1]
  HBA19_01000 [QIP54297.1]
  HBA19_19075 [QIP57596.1]
GH2
  HBA19_06435 [QIP55273.1]
GH3
  HBA19_09720 (NagZ) [QIP55870.1]
  HBA19_13940 (BglX) [QIP56646.1]
GH4
  HBA19_19715 [QIP57715.1]
  HBA19_20660 [QIP57892.1]
  HBA19_16325 [QIP57087.1]
GH8
  HBA19_03575 [QIP54764.1]
  HBA19_20465 (BcsZ) [QIP58234.1]
GH13
  HBA19_18820 (TreC) [QIP57547.1]
  HBA19_08320 (AmyA) [QIP55620.1]
GH19
  HBA19_08365 [QIP55627.1]
  HBA19_04735 [QIP54967.1]
GH20
  HBA19_05855 [QIP55168.1]
GH23
  HBA19_01865 (MltC) [QIP54445.1]
  HBA19_10000 [QIP55919.1]
  HBA19_17810 (SltY) [QIP58205.1]
  HBA19_16550 (MltF) [QIP57128.1]
  HBA19_05440 [QIP55096.1]
  HBA19_14925 [QIP56827.1]
  HBA19_09895 [QIP55903.1]
GH23+CBM50+CBM50
  HBA19_04005 (MltD) [QIP54836.1]
GH24
  HBA19_07365 [QIP55440.1]
  HBA19_12070 [QIP56296.1]
GH31
  HBA19_20705 (YicI) [QIP57899.1]
  HBA19_13925 [QIP56643.1]
GH32
  HBA19_09040 [QIP55743.1]
GH43
  HBA19_17160 [QIP57242.1]
GH73
  HBA19_12930 (FlgJ) [QIP56458.1]
GH77
  HBA19_19965 (MalQ) [QIP57765.1]
GH102
  HBA19_16815 (MltA) [QIP57178.1]
GH103
  HBA19_03805 (MltB) [QIP54807.1]
GH105
  HBA19_05975 [QIP55191.1]
GH108
  HBA19_15030 [QIP56845.1]
GH127
  HBA19_11460 [QIP56193.1]
GH186
  HBA19_06690 [QIP55311.1]
GHnc
  HBA19_21690 [QIP58282.1]
  HBA19_12635 (MltG) [QIP56402.1]
GT2
  HBA19_13340 [QIP56530.1]
  HBA19_03555 (BcsA) [QIP54760.1]
  HBA19_13355 [QIP56533.1]
  HBA19_13330 [QIP58161.1]
  HBA19_06530 (PgaC) [QIP55291.1]
  HBA19_20895 [QIP57936.1]
  HBA19_10135 (ArnC) [QIP55939.1]
  HBA19_20475 (BcsA) [QIP57857.1]
  HBA19_06695 (MdoH) [QIP55312.1]
GT4
  HBA19_13345 [QIP56531.1]
  HBA19_00310 [QIP54174.1]
GT5
  HBA19_19985 (GlgA) [QIP57769.1]
GT8
  HBA19_00320 (WaaO) [QIP54176.1]
GT9
  HBA19_00350 (RfaF) [QIP54182.1]
  HBA19_00345 (RfaC) [QIP54181.1]
  HBA19_00305 (RfaQ) [QIP54173.1]
  HBA19_00335 [QIP54179.1]
GT19
  HBA19_16655 (LpxB) [QIP57148.1]
GT26
  HBA19_00830 (RffM) [QIP54269.1]
GT28
  HBA19_17265 (MurG) [QIP57262.1]
GT30
  HBA19_00300 (WaaA) [QIP54172.1]
GT35
  HBA19_19960 (MalP) [QIP57764.1]
  HBA19_19990 (GlgP) [QIP57770.1]
GT51
  HBA19_19825 (MrcA) [QIP57737.1]
  HBA19_16955 (MrcB) [QIP57201.1]
  HBA19_04190 (PbpC) [QIP54870.1]
  HBA19_17890 (MtgA) [QIP57375.1]
GT56
  HBA19_00820 [QIP54267.1]
GT73
  HBA19_00330 (WaaZ) [QIP54178.1]
GT83
  HBA19_10150 (ArnT) [QIP55942.1]
GT119
  HBA19_17270 (FtsW) [QIP57263.1]
  HBA19_05655 (MrdB) [QIP55135.1]
GT120
  HBA19_00825 (WzyE) [QIP54268.1]
GT121
  HBA19_00340 (RfaL) [QIP54180.1]
GT135
  HBA19_13350 (WzY) [QIP56532.1]
GTnc+GT25
  HBA19_20910 [QIP58240.1]
CE4+GH153
  HBA19_06535 (PgaB) [QIP55292.1]
CE9
  HBA19_05825 (NagA) [QIP55162.1]
CE11
  HBA19_17235 (LpxC) [QIP57256.1]
CBM34+GH13
  HBA19_16095 (MalZ) [QIP57043.1]
CBM48+GH13
  HBA19_19975 (GlgX) [QIP57767.1]
  HBA19_19970 (GlgB) [QIP57766.1]
CBM50
  HBA19_11130 (LysM) [QIP56127.1]
  HBA19_03780 (NlpD) [QIP54802.1]
  HBA19_09325 (MepM) [QIP55794.1]
CBM50+CBM50
  HBA19_02310 (AmiB) [QIP54528.1]
CBMnc
  HBA19_12405 [QIP56359.1]

Together, these records describe Hafnia alvei A23BA.